# Fancl
Organism: Mus musculus (translated from human by orthology)
Identifier: Q9CR14
Protein name: E3 ubiquitin-protein ligase FANCL

Regulation collected from pathway and interaction resources:
- Ube2t (Ubiquitin-conjugating enzyme E2 T) activates Fancl [DIP, HINT, Lit-BM-17, SIGNOR, SPIKE, Wang; PMID 24389026, 16916645, 19111657, 21775430, 24623813, 25464845, 26046368, 28162934, 30335751, 31873223, 32092106, 32420600, 33686268, 36385258, 17768402]
- Fancd2 (Fanconi anemia group D2 protein homolog) activates Fancl [HINT, SPIKE, Wang; PMID 24623813, 25489943, 27986371, 28162934, 30335751, 30456385, 31253762, 32092106, 32420600, 32510829, 33686268, 36385258, 17488615]
- Fanci (Fanconi anemia group I protein homolog) activates Fancl [HINT, SPIKE, Wang; PMID 24623813, 27986371, 30456385, 32092106, 32510829, 33686268, 36385258, 17488615]
- Fancb activates Fancl [HINT, Lit-BM-17, Wang; PMID 16720839, 17396147, 33686268]
- Pcna (DNA sliding clamp PCNA) activates Fancl [HINT, SPIKE; PMID 20937699, 30456385]
- Acvr1 (Activin receptor type-1) acts on Fancl [HPRD, PhosphoPoint; PMID 15761153]
- Atr activates Fancl [SPIKE, Wang; PMID 15314022]
- Bmpr1b (Bone morphogenetic protein receptor type-1B) acts on Fancl [HPRD, PhosphoPoint; PMID 15761153]
- Chek1 (Serine/threonine-protein kinase Chk1) activates Fancl [SPIKE, Wang; PMID 19861535]
- Gsk3b (Glycogen synthase kinase-3 beta) acts on Fancl [PhosphoSite; PMID 23783032]
- Tgfbr1 (TGF-beta receptor type-1) acts on Fancl [HPRD, PhosphoPoint; PMID 15761153]
- Foxp3 (Forkhead box protein P3) regulates transcription of Fancl [HTRIdb; PMID 20554955]
- Phosphorylation at Thr178 by Gsk3b [PhosphoSite]
- Binding partners, no direction known: Fanca [HINT, Wang; PMID 17289582, 17396147]; Fance [HINT, Wang; PMID 33686268]; Hes1 [HPRD, Lit-BM-17, Wang; PMID 18550849]; Ube2w [HINT, Lit-BM-17; PMID 19111657, 21229326, 19549727]